A KEGG organism pathway
Organism: Onychostoma macrolepis (Eukaryotes > Animals > Fishes > Cypriniformes)
The steps and any description are KEGG's general ones. This genome's genes are matched to them by orthology.

## Reaction sequence 1
1) Cholesterol => 20alpha-Hydroxycholesterol. Cholesterol + Oxygen + 2 H+ + 2 Reduced adrenal ferredoxin <=> 20alpha-Hydroxycholesterol + H2O + 2 Oxidized adrenal ferredoxin (R01454, EC 1.14.15.6). Catalysed by cholesterol monooxygenase (side-chain-cleaving): 131534851.
2) 20alpha-Hydroxycholesterol => 20alpha,22beta-Dihydroxycholesterol. 20alpha-Hydroxycholesterol + Oxygen + 2 Reduced adrenal ferredoxin + 2 H+ <=> 20alpha,22beta-Dihydroxycholesterol + H2O + 2 Oxidized adrenal ferredoxin (R04854, EC 1.14.15.6). Catalysed by cholesterol monooxygenase (side-chain-cleaving): 131534851.
3) From the substrate of step 1: Cholesterol => 22(R)-Hydroxycholesterol. Cholesterol + Oxygen + 2 Reduced adrenal ferredoxin + 2 H+ <=> 22(R)-Hydroxycholesterol + H2O + 2 Oxidized adrenal ferredoxin (R02723, EC 1.14.15.6). Catalysed by cholesterol monooxygenase (side-chain-cleaving): 131534851.
4) 22(R)-Hydroxycholesterol => 20alpha,22beta-Dihydroxycholesterol. 22(R)-Hydroxycholesterol + Oxygen + 2 Reduced adrenal ferredoxin + 2 H+ <=> 20alpha,22beta-Dihydroxycholesterol + H2O + 2 Oxidized adrenal ferredoxin (R04855, EC 1.14.15.6). Catalysed by cholesterol monooxygenase (side-chain-cleaving): 131534851.
5) 20alpha,22beta-Dihydroxycholesterol => Pregnenolone. 20alpha,22beta-Dihydroxycholesterol + Oxygen + 2 Reduced adrenal ferredoxin + 2 H+ <=> 4-Methylpentanal + Pregnenolone + 2 H2O + 2 Oxidized adrenal ferredoxin (R03933, EC 1.14.15.6). Catalysed by cholesterol monooxygenase (side-chain-cleaving): 131534851.
6) Pregnenolone <=> Progesterone. Pregnenolone + NAD+ <=> Progesterone + NADH + H+ (R02216, EC 1.1.1.145, 5.3.3.1). Catalysed by 3beta-hydroxy-Delta5-steroid dehydrogenase / steroid Delta-isomerase: hsd3b1 (131546787).

## Reaction sequence 2
1) Pregnenolone => 17alpha-Hydroxypregnenolone. Pregnenolone + [Reduced NADPH---hemoprotein reductase] + Oxygen <=> 17alpha-Hydroxypregnenolone + [Oxidized NADPH---hemoprotein reductase] + H2O (R03783, EC 1.14.14.19). Catalysed by steroid 17alpha-monooxygenase / 17alpha-hydroxyprogesterone deacetylase: 131532047, cyp17a1 (131552199).
2) 17alpha-Hydroxypregnenolone => Dehydroepiandrosterone. 17alpha-Hydroxypregnenolone + [Reduced NADPH---hemoprotein reductase] + Oxygen <=> Dehydroepiandrosterone + Acetate + [Oxidized NADPH---hemoprotein reductase] + H2O (R08517, EC 1.14.14.32). Catalysed by steroid 17alpha-monooxygenase / 17alpha-hydroxyprogesterone deacetylase: 131532047, cyp17a1.
3) Dehydroepiandrosterone => Androstenedione. Dehydroepiandrosterone + NAD+ <=> Androstenedione + NADH + H+ (R01837, EC 1.1.1.145, 5.3.3.1). Catalysed by 3beta-hydroxy-Delta5-steroid dehydrogenase / steroid Delta-isomerase: hsd3b1.
4) Androstenedione => 19-Hydroxyandrost-4-ene-3,17-dione. Androstenedione + [Reduced NADPH---hemoprotein reductase] + Oxygen <=> 19-Hydroxyandrost-4-ene-3,17-dione + [Oxidized NADPH---hemoprotein reductase] + H2O (R01840, EC 1.14.14.14). Catalysed by aromatase: cyp19a1a (131524768), cyp19a1b (131534839).
5) 19-Hydroxyandrost-4-ene-3,17-dione => 19-Oxoandrost-4-ene-3,17-dione. 19-Hydroxyandrost-4-ene-3,17-dione + [Reduced NADPH---hemoprotein reductase] + Oxygen <=> 19-Oxoandrost-4-ene-3,17-dione + [Oxidized NADPH---hemoprotein reductase] + 2 H2O (R04759, EC 1.14.14.14). Catalysed by aromatase: cyp19a1a, cyp19a1b.
6) 19-Oxoandrost-4-ene-3,17-dione => Estrone. 19-Oxoandrost-4-ene-3,17-dione + Oxygen + [Reduced NADPH---hemoprotein reductase] <=> Estrone + Formate + [Oxidized NADPH---hemoprotein reductase] + H2O (R02351, EC 1.14.14.14). Catalysed by aromatase: cyp19a1a, cyp19a1b.

## Reaction sequence 3
1) Pregnenolone => 17alpha-Hydroxypregnenolone. Reaction R03783 (131532047, cyp17a1), as in step 1 of reaction sequence 2.
2) 17alpha-Hydroxypregnenolone => Dehydroepiandrosterone. Reaction R08517 (131532047, cyp17a1), as in step 2 of reaction sequence 2.
3) Dehydroepiandrosterone => Androstenedione. Reaction R01837 (hsd3b1), as in step 3 of reaction sequence 2.
4) Androstenedione <=> Testosterone. Testosterone + NAD+ <=> Androstenedione + NADH + H+ (R01836, EC 1.1.1.239). Catalysed by 17beta-estradiol 17-dehydrogenase / 3alpha(17beta)-hydroxysteroid dehydrogenase (NAD+): hsd17b2 (131534314); 17beta-estradiol 17-dehydrogenase / 3alpha(17beta)-hydroxysteroid dehydrogenase (NAD+) / 3-oxoacyl-[acyl-carrier protein] reductase alpha subunit: hsd17b8 (131526069). Alternatively: Testosterone + NADP+ <=> Androstenedione + NADPH + H+ (R01838, EC 1.1.1.64). Catalysed by testosterone 17beta-dehydrogenase (NADP+): hsd17b3 (131546071).
5) Testosterone => Dihydrotestosterone. Dihydrotestosterone + NADP+ <=> Testosterone + NADPH + H+ (R02497, EC 1.3.1.22). Catalysed by 3-oxo-5-alpha-steroid 4-dehydrogenase 1: srd5a1 (131525757); 3-oxo-5-alpha-steroid 4-dehydrogenase 2: srd5a2a (131527260), srd5a2b (131552502); 3-oxo-5-alpha-steroid 4-dehydrogenase 3 / polyprenol reductase: srd5a3 (131527286).

## Reaction sequence 4
1) Progesterone => 17alpha-Hydroxyprogesterone. Progesterone + [Reduced NADPH---hemoprotein reductase] + Oxygen <=> 17alpha-Hydroxyprogesterone + [Oxidized NADPH---hemoprotein reductase] + H2O (R02211, EC 1.14.14.19). Catalysed by steroid 17alpha-monooxygenase / 17alpha-hydroxyprogesterone deacetylase: 131532047, cyp17a1.
2) 17alpha-Hydroxyprogesterone => 11-Deoxycortisol. 17alpha-Hydroxyprogesterone + [Reduced NADPH---hemoprotein reductase] + Oxygen <=> 11-Deoxycortisol + [Oxidized NADPH---hemoprotein reductase] + H2O (R03326, EC 1.14.14.16). Catalysed by steroid 21-monooxygenase: cyp21a2 (131521886).
3) 11-Deoxycortisol => Cortisol. 11-Deoxycortisol + 2 Reduced ferredoxin + Oxygen + 2 H+ <=> Cortisol + 2 Oxidized ferredoxin + H2O (R02843, EC 1.14.15.4). Catalysed by steroid 11beta-monooxygenase: 131521331.
4) Cortisol => Cortisone. Cortisol + NAD+ <=> Cortisone + NADH + H+ (R02834, EC 1.1.1.-). Catalysed by corticosteroid 11-beta-dehydrogenase isozyme 2: hsd11b2 (131544272). Alternatively: Cortisol + NADP+ <=> Cortisone + NADPH + H+ (R02836, EC 1.1.1.146). Catalysed by corticosteroid 11-beta-dehydrogenase isozyme 1: hsd11b1lb (131524904), hsd11b1la (131529639).

## Reaction sequence 5 (genes listed for only part of it)
1) Pregnenolone => 17alpha-Hydroxypregnenolone. Reaction R03783 (131532047, cyp17a1), as in step 1 of reaction sequence 2.
2) 17alpha-Hydroxypregnenolone <=> 17alpha-Hydroxyprogesterone. 17alpha-Hydroxypregnenolone + NAD+ <=> 17alpha-Hydroxyprogesterone + NADH + H+ (R03327, EC 1.1.1.145, 5.3.3.1). Catalysed by 3beta-hydroxy-Delta5-steroid dehydrogenase / steroid Delta-isomerase: hsd3b1.
3) 17alpha-Hydroxyprogesterone => 5alpha-Pregnan-17alpha-ol-3,20-dione. 5alpha-Pregnan-17alpha-ol-3,20-dione + NADP+ <=> 17alpha-Hydroxyprogesterone + NADPH + H+ (R13215, EC 1.3.1.22). Catalysed by 3-oxo-5-alpha-steroid 4-dehydrogenase 1: srd5a1.
4) 5alpha-Pregnan-17alpha-ol-3,20-dione => 5alpha-Pregnane-3alpha,17alpha-diol-20-one. Reaction R13216 or R13217. No gene is listed for this step.
5) 5alpha-Pregnane-3alpha,17alpha-diol-20-one => Androsterone. 5alpha-Pregnane-3alpha,17alpha-diol-20-one + [Reduced NADPH---hemoprotein reductase] + Oxygen <=> Androsterone + Acetate + [Oxidized NADPH---hemoprotein reductase] + H2O (R13218, EC 1.14.14.32). Catalysed by steroid 17alpha-monooxygenase / 17alpha-hydroxyprogesterone deacetylase: 131532047, cyp17a1.
6) Androsterone => Androstan-3alpha,17beta-diol. Androsterone + NADPH + H+ <=> Androstan-3alpha,17beta-diol + NADP+ (R13219, EC 1.1.1.64). Catalysed by testosterone 17beta-dehydrogenase (NADP+): hsd17b3.
7) Androstan-3alpha,17beta-diol => Dihydrotestosterone. Reaction R04330 or R08963. No gene is listed for this step.

## Reaction sequence 6 (genes listed for only part of it)
1) Progesterone => 11-Deoxycorticosterone. Progesterone + [Reduced NADPH---hemoprotein reductase] + Oxygen <=> 11-Deoxycorticosterone + [Oxidized NADPH---hemoprotein reductase] + H2O (R02213, EC 1.14.14.16). Catalysed by steroid 21-monooxygenase: cyp21a2.
2) 11-Deoxycorticosterone => Corticosterone. 11-Deoxycorticosterone + 2 Reduced ferredoxin + Oxygen + 2 H+ <=> Corticosterone + 2 Oxidized ferredoxin + H2O (R03851, EC 1.14.15.4). Catalysed by steroid 11beta-monooxygenase: 131521331.
3) Corticosterone => 18-Hydroxycorticosterone. Reaction R03262. No gene is listed for this step.
4) 18-Hydroxycorticosterone => Aldosterone. Reaction R03263. No gene is listed for this step.

## Further reactions
* Pregnenolone => 21-Hydroxypregnenolone. Pregnenolone + [Reduced NADPH---hemoprotein reductase] + Oxygen <=> 21-Hydroxypregnenolone + [Oxidized NADPH---hemoprotein reductase] + H2O (R03784, EC 1.14.14.16). Catalysed by steroid 21-monooxygenase: cyp21a2.
* 21-Hydroxypregnenolone => 11-Deoxycorticosterone. 21-Hydroxypregnenolone + NAD+ <=> 11-Deoxycorticosterone + NADH + H+ (R04163, EC 1.1.1.145, 5.3.3.1). Catalysed by 3beta-hydroxy-Delta5-steroid dehydrogenase / steroid Delta-isomerase: hsd3b1.
* 11-Deoxycorticosterone => 5alpha-Dihydrodeoxycorticosterone. 11-Deoxycorticosterone + NADPH + H+ <=> 5alpha-Dihydrodeoxycorticosterone + NADP+ (R08954, EC 1.3.1.22). Catalysed by 3-oxo-5-alpha-steroid 4-dehydrogenase 1: srd5a1; 3-oxo-5-alpha-steroid 4-dehydrogenase 2: srd5a2a, srd5a2b; 3-oxo-5-alpha-steroid 4-dehydrogenase 3 / polyprenol reductase: srd5a3.
* Pregnenolone => 3beta-Hydroxypregn-5-en-20-one sulfate. Pregnenolone + Sulfate <=> 3beta-Hydroxypregn-5-en-20-one sulfate + H2O (R08942, EC 3.1.6.2). Catalysed by steryl-sulfatase: sts (131548909).
* Pregnenolone => 7alpha-Hydroxypregnenolone. Pregnenolone + NADPH + H+ + Oxygen <=> 7alpha-Hydroxypregnenolone + NADP+ + H2O (R08943, EC 1.14.14.29). Catalysed by 25/26-hydroxycholesterol 7alpha-hydroxylase: cyp7b1 (131551769).
* Pregnenolone => 3beta-Hydroxypregn-5-en-20-one sulfate. Pregnenolone + 3'-Phosphoadenylyl sulfate <=> 3beta-Hydroxypregn-5-en-20-one sulfate + Adenosine 3',5'-bisphosphate (R08978, EC 2.8.2.2). Catalysed by alcohol sulfotransferase: 131550769, 131551154, sult2st3 (131521896).
* 17alpha-Hydroxypregnenolone => 17alpha,21-Dihydroxypregnenolone. 17alpha-Hydroxypregnenolone + [Reduced NADPH---hemoprotein reductase] + Oxygen <=> 17alpha,21-Dihydroxypregnenolone + [Oxidized NADPH---hemoprotein reductase] + H2O (R04675, EC 1.14.14.16). Catalysed by steroid 21-monooxygenase: cyp21a2.
* 17alpha,21-Dihydroxypregnenolone => 11-Deoxycortisol. 11-Deoxycortisol + H+ + NADH <=> 17alpha,21-Dihydroxypregnenolone + NAD+ (R04849, EC 1.1.1.145, 5.3.3.1). Catalysed by 3beta-hydroxy-Delta5-steroid dehydrogenase / steroid Delta-isomerase: hsd3b1.
* 17alpha,21-Dihydroxypregnenolone => 11beta,17alpha,21-Trihydroxypregnenolone. 17alpha,21-Dihydroxypregnenolone + 2 Reduced ferredoxin + Oxygen + 2 H+ <=> 11beta,17alpha,21-Trihydroxypregnenolone + 2 Oxidized ferredoxin + H2O (R04850, EC 1.14.15.4). Catalysed by steroid 11beta-monooxygenase: 131521331.
* 11beta,17alpha,21-Trihydroxypregnenolone => Cortisol. Cortisol + H+ + NADH <=> 11beta,17alpha,21-Trihydroxypregnenolone + NAD+ (R02840, EC 1.1.1.145, 5.3.3.1). Catalysed by 3beta-hydroxy-Delta5-steroid dehydrogenase / steroid Delta-isomerase: hsd3b1.
* 11beta-Hydroxyandrost-4-ene-3,17-dione => Adrenosterone. 11beta-Hydroxyandrost-4-ene-3,17-dione + NADP+ <=> Adrenosterone + NADPH + H+ (R04758, EC 1.1.1.146). Catalysed by corticosteroid 11-beta-dehydrogenase isozyme 1: hsd11b1lb, hsd11b1la.
* 11beta-Hydroxyandrost-4-ene-3,17-dione => 11beta,17beta-Dihydroxy-4-androsten-3-one. 11beta,17beta-Dihydroxy-4-androsten-3-one + NAD+ <=> 11beta-Hydroxyandrost-4-ene-3,17-dione + NADH + H+ (R08945, EC 1.1.1.62). Catalysed by 17beta-estradiol 17-dehydrogenase: hsd17b1 (131536053); 17beta-estradiol 17-dehydrogenase / very-long-chain 3-oxoacyl-CoA reductase: hsd17b12a (131534867), hsd17b12b (131544550), hsd20b2 (131540262); 17beta-estradiol 17-dehydrogenase / 3alpha(17beta)-hydroxysteroid dehydrogenase (NAD+): hsd17b2; 17beta-estradiol 17-dehydrogenase / 3alpha(17beta)-hydroxysteroid dehydrogenase (NAD+) / 3-oxoacyl-[acyl-carrier protein] reductase alpha subunit: hsd17b8; 17beta-estradiol 17-dehydrogenase / 3beta-hydroxysteroid 3-dehydrogenase: hsd17b7 (131542039).
* 11beta-Hydroxyandrost-4-ene-3,17-dione => 11beta,17beta-Dihydroxy-4-androsten-3-one. 11beta,17beta-Dihydroxy-4-androsten-3-one + NADP+ <=> 11beta-Hydroxyandrost-4-ene-3,17-dione + NADPH + H+ (R08980, EC 1.1.1.62). Catalysed by 17beta-estradiol 17-dehydrogenase: hsd17b1; 17beta-estradiol 17-dehydrogenase / very-long-chain 3-oxoacyl-CoA reductase: hsd17b12a, hsd17b12b, hsd20b2; 17beta-estradiol 17-dehydrogenase / 3alpha(17beta)-hydroxysteroid dehydrogenase (NAD+): hsd17b2; 17beta-estradiol 17-dehydrogenase / 3alpha(17beta)-hydroxysteroid dehydrogenase (NAD+) / 3-oxoacyl-[acyl-carrier protein] reductase alpha subunit: hsd17b8; 17beta-estradiol 17-dehydrogenase / 3beta-hydroxysteroid 3-dehydrogenase: hsd17b7.
* 17alpha-Hydroxyprogesterone => 21-Deoxycortisol. 17alpha-Hydroxyprogesterone + 2 Reduced ferredoxin + Oxygen + 2 H+ <=> 21-Deoxycortisol + 2 Oxidized ferredoxin + H2O (R03329, EC 1.14.15.4). Catalysed by steroid 11beta-monooxygenase: 131521331.
* 21-Deoxycortisol => Cortisol. 21-Deoxycortisol + [Reduced NADPH---hemoprotein reductase] + Oxygen <=> Cortisol + [Oxidized NADPH---hemoprotein reductase] + H2O (R02838, EC 1.14.14.16). Catalysed by steroid 21-monooxygenase: cyp21a2.
* 21-Deoxycortisol => 11beta-Hydroxyandrost-4-ene-3,17-dione. 21-Deoxycortisol + [Reduced NADPH---hemoprotein reductase] + Oxygen <=> 11beta-Hydroxyandrost-4-ene-3,17-dione + Acetate + [Oxidized NADPH---hemoprotein reductase] + H2O (R13460, EC 1.14.14.32). Catalysed by steroid 17alpha-monooxygenase / 17alpha-hydroxyprogesterone deacetylase: 131532047, cyp17a1.
* 17alpha-Hydroxyprogesterone => Androstenedione. 17alpha-Hydroxyprogesterone + [Reduced NADPH---hemoprotein reductase] + Oxygen <=> Androstenedione + Acetate + [Oxidized NADPH---hemoprotein reductase] + H2O (R08518, EC 1.14.14.32). Catalysed by steroid 17alpha-monooxygenase / 17alpha-hydroxyprogesterone deacetylase: 131532047, cyp17a1.
* Etiocholanolone => Etiocholan-3alpha-ol-17-one 3-glucuronide. Etiocholanolone + UDP-glucuronate <=> Etiocholan-3alpha-ol-17-one 3-glucuronide + UDP (R04352, EC 2.4.1.17). Catalysed by glucuronosyltransferase: 131540589, 131540591, 131541076, 131541436, ugt5d1 (131548408), ugt5f1 (131524118), ugt5g2 (131548805), 131548924, 131548927, 131548929, 131532995, ugt5a2 (131534667), ugt5a1 (131534668), ugt5a5 (131534669), 131535841, 131535864, 131535873, ugt5g1 (131544101), ugt5e1 (131545221), 131546878, 131546880, 131546904, 131546905, 131540390.
* Androstenedione => 11beta-Hydroxyandrost-4-ene-3,17-dione. 2 Reduced adrenal ferredoxin + Androstenedione + Oxygen + 2 H+ <=> 11beta-Hydroxyandrost-4-ene-3,17-dione + 2 Oxidized adrenal ferredoxin + H2O (R02725, EC 1.14.15.4). Catalysed by steroid 11beta-monooxygenase: 131521331.
* Androstenedione => 5alpha-Androstane-3,17-dione. 5alpha-Androstane-3,17-dione + NADP+ <=> Androstenedione + NADPH + H+ (R10242, EC 1.3.1.22). Catalysed by 3-oxo-5-alpha-steroid 4-dehydrogenase 1: srd5a1; 3-oxo-5-alpha-steroid 4-dehydrogenase 2: srd5a2a, srd5a2b; 3-oxo-5-alpha-steroid 4-dehydrogenase 3 / polyprenol reductase: srd5a3.
* Androsterone => Androsterone glucuronide. Androsterone + UDP-glucuronate <=> Androsterone glucuronide + UDP (R02478, EC 2.4.1.17). Catalysed by glucuronosyltransferase: 131540589, 131540591, 131541076, 131541436, ugt5d1, ugt5f1, ugt5g2, 131548924, 131548927, 131548929, 131532995, ugt5a2, ugt5a1, ugt5a5, 131535841, 131535864, 131535873, ugt5g1, ugt5e1, 131546878, 131546880, 131546904, 131546905, 131540390.
* 5alpha-Androstane-3,17-dione => Dihydrotestosterone. 5alpha-Androstane-3,17-dione + NADPH + H+ <=> Dihydrotestosterone + NADP+ (R13220, EC 1.1.1.64). Catalysed by testosterone 17beta-dehydrogenase (NADP+): hsd17b3.
* Cholesterol => Cholesterol sulfate. Cholesterol + Sulfate <=> Cholesterol sulfate + H2O (R08941, EC 3.1.6.2). Catalysed by steryl-sulfatase: sts.
* Cholesterol => Cholesterol sulfate. Cholesterol + 3'-Phosphoadenylyl sulfate <=> Cholesterol sulfate + Adenosine 3',5'-bisphosphate (R08977, EC 2.8.2.2). Catalysed by alcohol sulfotransferase: 131550769, 131551154, sult2st3.
* 20alpha-Hydroxycholesterol => 17alpha,20alpha-Dihydroxycholesterol. 20alpha-Hydroxycholesterol + [Reduced NADPH---hemoprotein reductase] + Oxygen <=> 17alpha,20alpha-Dihydroxycholesterol + [Oxidized NADPH---hemoprotein reductase] + H2O (R04853, EC 1.14.14.19). Catalysed by steroid 17alpha-monooxygenase / 17alpha-hydroxyprogesterone deacetylase: 131532047, cyp17a1.
* 17alpha,20alpha-Dihydroxycholesterol => 4-Methylpentanal + 17alpha-Hydroxypregnenolone. 17alpha,20alpha-Dihydroxycholesterol + 2 Oxygen + 4 H+ + 4 Reduced adrenal ferredoxin <=> 17alpha-Hydroxypregnenolone + 4-Methylpentanal + 3 H2O + 4 Oxidized adrenal ferredoxin (R04676, EC 1.14.15.6). Catalysed by cholesterol monooxygenase (side-chain-cleaving): 131534851.
* Progesterone => 5alpha-Pregnane-3,20-dione. 5alpha-Pregnane-3,20-dione + NADP+ <=> Progesterone + NADPH + H+ (R02208, EC 1.3.1.22). Catalysed by 3-oxo-5-alpha-steroid 4-dehydrogenase 1: srd5a1; 3-oxo-5-alpha-steroid 4-dehydrogenase 2: srd5a2a, srd5a2b; 3-oxo-5-alpha-steroid 4-dehydrogenase 3 / polyprenol reductase: srd5a3.
* Allopregnanolone => 5alpha-Pregnane-3alpha,17alpha-diol-20-one. Allopregnanolone + [Reduced NADPH---hemoprotein reductase] + Oxygen <=> 5alpha-Pregnane-3alpha,17alpha-diol-20-one + [Oxidized NADPH---hemoprotein reductase] + H2O (R13213, EC 1.14.14.19). Catalysed by steroid 17alpha-monooxygenase / 17alpha-hydroxyprogesterone deacetylase: 131532047, cyp17a1.
* 5alpha-Pregnane-3,20-dione => 5alpha-Pregnan-17alpha-ol-3,20-dione. 5alpha-Pregnane-3,20-dione + [Reduced NADPH---hemoprotein reductase] + Oxygen <=> 5alpha-Pregnan-17alpha-ol-3,20-dione + [Oxidized NADPH---hemoprotein reductase] + H2O (R13212, EC 1.14.14.19). Catalysed by steroid 17alpha-monooxygenase / 17alpha-hydroxyprogesterone deacetylase: 131532047, cyp17a1.
* Progesterone => 11beta-Hydroxyprogesterone. Progesterone + 2 Reduced ferredoxin + Oxygen + 2 H+ <=> 11beta-Hydroxyprogesterone + 2 Oxidized ferredoxin + H2O (R02218, EC 1.14.15.4). Catalysed by steroid 11beta-monooxygenase: 131521331.
* 11beta-Hydroxyprogesterone => Corticosterone. 11beta-Hydroxyprogesterone + [Reduced NADPH---hemoprotein reductase] + Oxygen <=> Corticosterone + [Oxidized NADPH---hemoprotein reductase] + H2O (R03849, EC 1.14.14.16). Catalysed by steroid 21-monooxygenase: cyp21a2.
* Corticosterone => 11-Dehydrocorticosterone. Corticosterone + NAD+ <=> 11-Dehydrocorticosterone + NADH + H+ (R03847, EC 1.1.1.-). Catalysed by corticosteroid 11-beta-dehydrogenase isozyme 2: hsd11b2.
* Corticosterone => 11-Dehydrocorticosterone. Corticosterone + NADP+ <=> 11-Dehydrocorticosterone + NADPH + H+ (R03848, EC 1.1.1.146). Catalysed by corticosteroid 11-beta-dehydrogenase isozyme 1: hsd11b1lb, hsd11b1la.
* 11beta-Hydroxyprogesterone => 21-Deoxycortisol. 21-Deoxycortisol + [Oxidized NADPH---hemoprotein reductase] + H2O <=> 11beta-Hydroxyprogesterone + [Reduced NADPH---hemoprotein reductase] + Oxygen (R04852, EC 1.14.14.19). Catalysed by steroid 17alpha-monooxygenase / 17alpha-hydroxyprogesterone deacetylase: 131532047, cyp17a1.
* Dehydroepiandrosterone => Dehydroepiandrosterone sulfate. 3'-Phosphoadenylyl sulfate + Dehydroepiandrosterone <=> Adenosine 3',5'-bisphosphate + Dehydroepiandrosterone sulfate (R03405, EC 2.8.2.2). Catalysed by alcohol sulfotransferase: 131550769, 131551154, sult2st3.
* Dehydroepiandrosterone sulfate => Dehydroepiandrosterone. Dehydroepiandrosterone sulfate + H2O <=> Dehydroepiandrosterone + Sulfate (R03404, EC 3.1.6.2). Catalysed by steryl-sulfatase: sts.
* Androstenediol => Testosterone. Testosterone + H+ + NADH <=> Androstenediol + NAD+ (R02499, EC 1.1.1.145, 5.3.3.1). Catalysed by 3beta-hydroxy-Delta5-steroid dehydrogenase / steroid Delta-isomerase: hsd3b1.
* Testosterone => 19-Hydroxytestosterone. Testosterone + [Reduced NADPH---hemoprotein reductase] + Oxygen <=> 19-Hydroxytestosterone + [Oxidized NADPH---hemoprotein reductase] + H2O (R02501, EC 1.14.14.14). Catalysed by aromatase: cyp19a1a, cyp19a1b.
* 19-Hydroxytestosterone => 19-Oxotestosterone. 19-Hydroxytestosterone + [Reduced NADPH---hemoprotein reductase] + Oxygen <=> 19-Oxotestosterone + [Oxidized NADPH---hemoprotein reductase] + 2 H2O (R04761, EC 1.14.14.14). Catalysed by aromatase: cyp19a1a, cyp19a1b.
* 19-Oxotestosterone => Estradiol-17beta. 19-Oxotestosterone + Oxygen + [Reduced NADPH---hemoprotein reductase] <=> Estradiol-17beta + Formate + [Oxidized NADPH---hemoprotein reductase] + H2O (R03087, EC 1.14.14.14). Catalysed by aromatase: cyp19a1a, cyp19a1b.
* Estradiol-17beta <=> Estrone. Estradiol-17beta + NAD+ <=> Estrone + NADH + H+ (R02352, EC 1.1.1.62). Catalysed by 17beta-estradiol 17-dehydrogenase: hsd17b1; 17beta-estradiol 17-dehydrogenase / very-long-chain 3-oxoacyl-CoA reductase: hsd17b12a, hsd17b12b, hsd20b2; 17beta-estradiol 17-dehydrogenase / 3alpha(17beta)-hydroxysteroid dehydrogenase (NAD+): hsd17b2; 17beta-estradiol 17-dehydrogenase / 3alpha(17beta)-hydroxysteroid dehydrogenase (NAD+) / 3-oxoacyl-[acyl-carrier protein] reductase alpha subunit: hsd17b8; 17beta-estradiol 17-dehydrogenase / 3beta-hydroxysteroid 3-dehydrogenase: hsd17b7.
* 2-Hydroxyestrone => 2-Methoxyestrone. 2-Hydroxyestrone + S-Adenosyl-L-methionine <=> 2-Methoxyestrone + S-Adenosyl-L-homocysteine (R04762, EC 2.1.1.6). Catalysed by catechol O-methyltransferase: comtb (131549445), tomt (131520639), comta (131546119).
* 2-Methoxyestrone => 2-Methoxyestrone 3-glucuronide. 2-Methoxyestrone + UDP-glucuronate <=> 2-Methoxyestrone 3-glucuronide + UDP (R04353, EC 2.4.1.17). Catalysed by glucuronosyltransferase: 131540589, 131540591, 131541076, 131541436, ugt5d1, ugt5f1, ugt5g2, 131548924, 131548927, 131548929, 131532995, ugt5a2, ugt5a1, ugt5a5, 131535841, 131535864, 131535873, ugt5g1, ugt5e1, 131546878, 131546880, 131546904, 131546905, 131540390.
* Estrone => 16alpha-Hydroxyestrone. Estrone + H+ + Oxygen + NADPH <=> 16alpha-Hydroxyestrone + NADP+ + H2O (R02356, EC 1.14.14.1). Catalysed by cytochrome P450 family 3 subfamily A: 131536899, 131538018.
* Estrone => Estrone glucuronide. Estrone + UDP-glucuronate <=> Estrone glucuronide + UDP (R02358, EC 2.4.1.17). Catalysed by glucuronosyltransferase: 131540589, 131540591, 131541076, 131541436, ugt5d1, ugt5f1, ugt5g2, 131548924, 131548927, 131548929, 131532995, ugt5a2, ugt5a1, ugt5a5, 131535841, 131535864, 131535873, ugt5g1, ugt5e1, 131546878, 131546880, 131546904, 131546905, 131540390.
* Estradiol-17beta <=> Estrone. Estradiol-17beta + NADP+ <=> Estrone + NADPH + H+ (R02353, EC 1.1.1.62). Catalysed by 17beta-estradiol 17-dehydrogenase: hsd17b1; 17beta-estradiol 17-dehydrogenase / very-long-chain 3-oxoacyl-CoA reductase: hsd17b12a, hsd17b12b, hsd20b2; 17beta-estradiol 17-dehydrogenase / 3alpha(17beta)-hydroxysteroid dehydrogenase (NAD+): hsd17b2; 17beta-estradiol 17-dehydrogenase / 3alpha(17beta)-hydroxysteroid dehydrogenase (NAD+) / 3-oxoacyl-[acyl-carrier protein] reductase alpha subunit: hsd17b8; 17beta-estradiol 17-dehydrogenase / 3beta-hydroxysteroid 3-dehydrogenase: hsd17b7.
* Estradiol-17beta => 2-Hydroxyestradiol. Estradiol-17beta + H+ + Oxygen + NADH <=> 2-Hydroxyestradiol + NAD+ + H2O (R03088, EC 1.14.14.1). Catalysed by cytochrome P450 family 1 subfamily B1: cyp1b1 (131551981).
* 2-Hydroxyestradiol => 2-Methoxy-17beta-estradiol. 2-Hydroxyestradiol + S-Adenosyl-L-methionine <=> 2-Methoxy-17beta-estradiol + S-Adenosyl-L-homocysteine (R04764, EC 2.1.1.6). Catalysed by catechol O-methyltransferase: comtb, tomt, comta.
* 2-Methoxy-17beta-estradiol => 2-Methoxy-estradiol-17beta 3-glucuronide. 2-Methoxy-17beta-estradiol + UDP-glucuronate <=> 2-Methoxy-estradiol-17beta 3-glucuronide + UDP (R04354, EC 2.4.1.17). Catalysed by glucuronosyltransferase: 131540589, 131540591, 131541076, 131541436, ugt5d1, ugt5f1, ugt5g2, 131548924, 131548927, 131548929, 131532995, ugt5a2, ugt5a1, ugt5a5, 131535841, 131535864, 131535873, ugt5g1, ugt5e1, 131546878, 131546880, 131546904, 131546905, 131540390.
* Estriol <=> 16alpha-Hydroxyestrone. Estriol + NAD+ <=> 16alpha-Hydroxyestrone + NADH + H+ (R04681, EC 1.1.1.62). Catalysed by 17beta-estradiol 17-dehydrogenase: hsd17b1; 17beta-estradiol 17-dehydrogenase / very-long-chain 3-oxoacyl-CoA reductase: hsd17b12a, hsd17b12b, hsd20b2; 17beta-estradiol 17-dehydrogenase / 3alpha(17beta)-hydroxysteroid dehydrogenase (NAD+): hsd17b2; 17beta-estradiol 17-dehydrogenase / 3alpha(17beta)-hydroxysteroid dehydrogenase (NAD+) / 3-oxoacyl-[acyl-carrier protein] reductase alpha subunit: hsd17b8; 17beta-estradiol 17-dehydrogenase / 3beta-hydroxysteroid 3-dehydrogenase: hsd17b7.
* Estriol <=> 16alpha-Hydroxyestrone. Estriol + NADP+ <=> 16alpha-Hydroxyestrone + NADPH + H+ (R04682, EC 1.1.1.62). Catalysed by 17beta-estradiol 17-dehydrogenase: hsd17b1; 17beta-estradiol 17-dehydrogenase / very-long-chain 3-oxoacyl-CoA reductase: hsd17b12a, hsd17b12b, hsd20b2; 17beta-estradiol 17-dehydrogenase / 3alpha(17beta)-hydroxysteroid dehydrogenase (NAD+): hsd17b2; 17beta-estradiol 17-dehydrogenase / 3alpha(17beta)-hydroxysteroid dehydrogenase (NAD+) / 3-oxoacyl-[acyl-carrier protein] reductase alpha subunit: hsd17b8; 17beta-estradiol 17-dehydrogenase / 3beta-hydroxysteroid 3-dehydrogenase: hsd17b7.
* Estriol => 16-Glucuronide-estriol. UDP-glucuronate + Estriol <=> UDP + 16-Glucuronide-estriol (R04683, EC 2.4.1.17). Catalysed by glucuronosyltransferase: 131540589, 131540591, 131541076, 131541436, ugt5d1, ugt5f1, ugt5g2, 131548924, 131548927, 131548929, 131532995, ugt5a2, ugt5a1, ugt5a5, 131535841, 131535864, 131535873, ugt5g1, ugt5e1, 131546878, 131546880, 131546904, 131546905, 131540390.
* Estradiol-17beta => 2-Hydroxyestradiol. Estradiol-17beta + H+ + Oxygen + NADPH <=> 2-Hydroxyestradiol + NADP+ + H2O (R03090, EC 1.14.14.1). Catalysed by cytochrome P450 family 1 subfamily B1: cyp1b1.
* Estradiol-17beta => Estradiol-17beta 3-glucuronide. Estradiol-17beta + UDP-glucuronate <=> Estradiol-17beta 3-glucuronide + UDP (R03091, EC 2.4.1.17). Catalysed by glucuronosyltransferase: 131540589, 131540591, 131541076, 131541436, ugt5d1, ugt5f1, ugt5g2, 131548924, 131548927, 131548929, 131532995, ugt5a2, ugt5a1, ugt5a5, 131535841, 131535864, 131535873, ugt5g1, ugt5e1, 131546878, 131546880, 131546904, 131546905, 131540390.
* Testosterone => Testosterone glucuronide. Testosterone + UDP-glucuronate <=> Testosterone glucuronide + UDP (R02502, EC 2.4.1.17). Catalysed by glucuronosyltransferase: 131540589, 131540591, 131541076, 131541436, ugt5d1, ugt5f1, ugt5g2, 131548924, 131548927, 131548929, 131532995, ugt5a2, ugt5a1, ugt5a5, 131535841, 131535864, 131535873, ugt5g1, ugt5e1, 131546878, 131546880, 131546904, 131546905, 131540390.
* Dehydroepiandrosterone <=> 16alpha-Hydroxydehydroepiandrosterone. Dehydroepiandrosterone + H+ + Oxygen + NADPH <=> 16alpha-Hydroxydehydroepiandrosterone + NADP+ + H2O (R03408, EC 1.14.14.1). Catalysed by cytochrome P450 family 3 subfamily A: 131536899, 131538018.
* 16alpha-Hydroxydehydroepiandrosterone => 16alpha-Hydroxyandrost-4-ene-3,17-dione. 16alpha-Hydroxyandrost-4-ene-3,17-dione + H+ + NADH <=> 16alpha-Hydroxydehydroepiandrosterone + NAD+ (R04678, EC 1.1.1.145, 5.3.3.1). Catalysed by 3beta-hydroxy-Delta5-steroid dehydrogenase / steroid Delta-isomerase: hsd3b1.
* Dehydroepiandrosterone => 7alpha-Hydroxydehydroepiandrosterone. Dehydroepiandrosterone + Oxygen + [Reduced NADPH---hemoprotein reductase] <=> 7alpha-Hydroxydehydroepiandrosterone + [Oxidized NADPH---hemoprotein reductase] + H2O (R08961, EC 1.14.14.23). Catalysed by cholesterol 7alpha-monooxygenase: cyp7a1 (131526563), 131544743.
* Tetrahydrocorticosterone => 3alpha,21-Dihydroxy-5beta-pregnane-11,20-dione. Tetrahydrocorticosterone + NADP+ <=> 3alpha,21-Dihydroxy-5beta-pregnane-11,20-dione + NADPH + H+ (R04840, EC 1.1.1.146). Catalysed by corticosteroid 11-beta-dehydrogenase isozyme 1: hsd11b1lb, hsd11b1la.

## Other genes on the map
* dhrs11a (131541000): dehydrogenase/reductase SDR family member 11a [K22970; EC 1.1.1.62, 1.1.1.270]
* 131554280: dehydrogenase/reductase SDR family member 11-like [K22970; EC 1.1.1.62, 1.1.1.270]
* 131554281: dehydrogenase/reductase SDR family member 11-like [K22970; EC 1.1.1.62, 1.1.1.270]
* dhrs11b.1 (131554282): dehydrogenase/reductase SDR family member 11b [K22970; EC 1.1.1.62, 1.1.1.270]
* 131554283: dehydrogenase/reductase SDR family member 11-like [K22970; EC 1.1.1.62, 1.1.1.270]

## Compounds on the reference map, across all species
Cholesterol; Androstenedione; Progesterone; Estrone; Androsterone; Testosterone; 5alpha-Androstane-3,17-dione; Cortisol; Cortisone; Estradiol-17beta; 18-Hydroxycorticosterone; 17alpha-Hydroxyprogesterone; Dehydroepiandrosterone; Aldosterone; Pregnenolone; Corticosterone; 4-Methylpentanal; Estradiol-17alpha; Estrone 3-sulfate; 11-Deoxycorticosterone; 5alpha-Pregnane-3,20-dione; 11alpha-Hydroxyprogesterone; 5beta-Androstane-3,17-dione; Androstan-3alpha,17beta-diol; Dihydrotestosterone; 6beta-Hydroxy-17beta-estradiol; 20alpha-Hydroxy-4-pregnen-3-one; Androstenediol; Etiocholanolone; 17alpha,20alpha-Dihydroxypregn-4-en-3-one; Dehydroepiandrosterone sulfate; Testololactone; 17alpha-Hydroxypregnenolone; 16alpha-Hydroxydehydroepiandrosterone; 16alpha-Hydroxyandrost-4-ene-3,17-dione; Estriol; 11beta-Hydroxyandrost-4-ene-3,17-dione; Adrenosterone; 19-Hydroxyandrost-4-ene-3,17-dione; 7alpha-Hydroxytestosterone; 5beta-Dihydrotestosterone; 19-Hydroxytestosterone; 19-Oxotestosterone; 7alpha-Hydroxyandrost-4-ene-3,17-dione; 19-Oxoandrost-4-ene-3,17-dione; 2-Hydroxyestrone; 2-Methoxyestrone; 16alpha-Hydroxyestrone; 2-Hydroxyestradiol; 2-Methoxy-17beta-estradiol; 17alpha,21-Dihydroxy-5beta-pregnane-3,11,20-trione; Tetrahydrocortisone; Dihydrocortisol; Urocortisol; 11beta,21-Dihydroxy-3,20-oxo-5beta-pregnan-18-al; 3alpha,11beta,21-Trihydroxy-20-oxo-5beta-pregnan-18-al; 11beta,21-Dihydroxy-5beta-pregnane-3,20-dione; Tetrahydrocorticosterone; 21-Hydroxy-5beta-pregnane-3,11,20-trione; 3alpha,21-Dihydroxy-5beta-pregnane-11,20-dione; 5beta-Pregnane-3,20-dione; Pregnanolone; Cortolone; Cortol; 3alpha,20alpha,21-Trihydroxy-5beta-pregnan-11-one; Pregnanediol; 21-Hydroxypregnenolone; 17alpha,21-Dihydroxypregnenolone; 11-Deoxycortisol; 11beta,17alpha,21-Trihydroxypregnenolone; 11-Dehydrocorticosterone; 21-Deoxycortisol; 11beta-Hydroxyprogesterone; 17alpha,20alpha-Dihydroxycholesterol; 20alpha-Hydroxycholesterol; 20alpha,22beta-Dihydroxycholesterol; 22(R)-Hydroxycholesterol; Estradiol-17beta 3-glucuronide; 16-Glucuronide-estriol; Estradiol-17beta 3-sulfate; 2-Methoxyestrone 3-sulfate; 2-Methoxyestradiol-17beta 3-sulfate; 2-Methoxy-estradiol-17beta 3-glucuronide; 2-Methoxyestrone 3-glucuronide; Estrone glucuronide; Testosterone glucuronide; Androsterone glucuronide; Etiocholan-3alpha-ol-17-one 3-glucuronide; Allopregnanolone; Allotetrahydrodeoxycorticosterone; 7alpha-Hydroxypregnenolone; Aldosterone hemiacetal; 5alpha-Dihydrodeoxycorticosterone; 5alpha-Pregnan-20alpha-ol-3-one; 5alpha-Pregnane-3alpha,20alpha-diol; Cholesterol sulfate; 3beta-Hydroxypregn-5-en-20-one sulfate; 7alpha-Hydroxydehydroepiandrosterone; 11beta,17beta-Dihydroxy-4-androsten-3-one; 5alpha-Pregnan-17alpha-ol-3,20-dione; 5alpha-Pregnane-3alpha,17alpha-diol-20-one

Name of this pathway: Steroid hormone biosynthesis - Onychostoma macrolepis
KEGG pathway omc00140
Class: Metabolism > Lipid metabolism

Steroid hormones derived from cholesterol are a class of biologically active compounds in vertebrates. The cholesterol side-chain cleavage enzyme CYP11A1 catalyzes conversion of cholesterol, a C27 compound, to the first C21 steroid, pregnenolone, which is converted by a bifunctional enzyme complex to the gestagen hormone, progesterone. Pregnenolone and progesterone are the starting materials for the three groups of steroids: C21 steroids of glucocorticoids and mineralocorticoids, C19 steroids of androgens, and C18 steroids of estrogens. (i) Progesterone is converted by hydroxylations at carbons 21 and 11 to corticosterone, which is further modified by hydroxylation and oxydoreduction at carbon 18 to yield aldosterone, a mineralcorticoid. Cortisol, the main glucocorticoid, is formed from 17alpha-hydroxyprogesterone with 11-deoxycortisol as an intermediate. (ii) Male hormone testosterone is formed from pregnenolone by two pathways, delta5 pathway via dehydroepiandrosterone and delta4 pathway via androstenedione. The enzyme CYP17A1 is responsible for the 17,20 lyase and 17alpha-hydroxylase activities in respective pathways. (iii) Female hormones estrone and estradiol are formed from testosterone and 4-androstene-3,17-dione by oxidative removal of the C19 methyl group and subsequent aromatization of ring A. In addition to these three groups, recent studies show that there is another group, termed neurosteroids, synthesized in the brain rather than the peripheral endocrine gland.

## Modules complete in this genome
* Steroid hormone biosynthesis, cholesterol => pregnenolone => progesterone (M00107)
* C21-Steroid hormone biosynthesis, progesterone => cortisol/cortisone (M00109)
* C19/C18-Steroid hormone biosynthesis, pregnenolone => androstenedione => estrone (M00110)
* C19-Steroid hormone biosynthesis, pregnenolone => testosterone => dihydrotestosterone (M00976)

## Related pathways
* Steroid biosynthesis
